Organism: Malus domestica
Source: MdomesticaCyc enzyme list, placed on PMN pathways by enzyme name (computationally predicted pathway/genome database)

Reaction steps:
1. cyanidin 3,7-di-O-β-D-glucoside + 1-O-4-hydroxybenzoyl-β-D-glucose => cyanidin 3-O-glucoside-7-O-(6-O-(p-hydroxybenzoyl)-glucoside) + D-glucopyranose (EC 2.3.1.-)
   enzyme: cyanidin 3,7-diglucoside acyltransferase, encoded by MD05G1102900, MD05G1103100, MD05G1103600, MD05G1103800, MD10G1108700, MD15G1299100
2. cyanidin 3-O-glucoside-7-O-(6-O-(p-hydroxybenzoyl)-glucoside) + 1-O-4-hydroxybenzoyl-β-D-glucose => cyanidin 3-O-glucoside-7-O-(6-O-(4-O-(glucosyl)-oxybenzoyl)-glucoside) + 4-hydroxybenzoate + H+ (EC 2.4.1.-)
   no enzyme is linked to this step in the database
3. cyanidin 3-O-glucoside-7-O-(6-O-(4-O-(glucosyl)-oxybenzoyl)-glucoside) + 1-O-4-hydroxybenzoyl-β-D-glucose => cyanidin 3-O-glucoside-7-O-(6-O-(4-O-(6-O-(p-hydroxybenzoyl)-glucosyl)-oxybenzoyl)-glucoside) + D-glucopyranose (EC 2.3.1.-)
   enzyme: cyanidin 3-O-glucoside-7-O-(6-O-(4-O-(glucosyl)-oxybenzoyl)-glucoside) acyltransferase, encoded by MD05G1102900, MD05G1103100, MD05G1103600, MD05G1103800, MD10G1108700, MD15G1299100

Genes (6): MD05G1102900, MD05G1103100, MD05G1103600, MD05G1103800, MD10G1108700, MD15G1299100

The pathway described above is: cyanidin 3,7-diglucoside polyacylation biosynthesis

Identifier: PWY-7464
Pathway class: Anthocyanin Biosynthesis
Linked pathways: cyanidin 3,7-di-O-β-D-glucoside -> cyanidin diglucoside biosynthesis (acyl-glucose dependent)
Expected taxonomic range: Magnoliopsida
Expected taxonomic range: Magnoliopsida
References: PMID 19554240, 7763601, 20971893, 22673029, 24179131

Summary (from the reference record of this pathway):
The occurrence of 7-polyacylated anthocyanins as the main pigments inducing blue color(s) in flowers has been reported from various plant families [PMID 19554240]. Many of them are delphinidin derivatives which have been found in the Campanulaceae family, for instance violdelphin (see violdelphin biosynthesis) [PMID 7763601]. The formation of this pigment, i.e. violdelphin is different from the anthocyanin 3,5-glucoside derivatives, for instance found in the Gentianaceae family (see gentiodelphin biosynthesis) where gentiodelphin fulfills the same function as violdelphin in conferring blue flower colors to this species. The formation of 7-polyacylated cyanidins (this pathway) has its beginning with cyanidin 3,7-di-O-β-D-glucoside which has been formed as a crucial compound before [PMID 20971893, 22673029] (see cyanidin diglucoside biosynthesis (acyl-glucose dependent)). The progression of the cyanidin 3,7-diglucoside polyacylation biosynthesis has been elucidated by enzymes isolated from sepals of Delphinium grandiflorum assayed with cyanidin 3,7-diglucoside derivative intermediates deduced from the delphinidin 3-rutinoside 7-diglucosides of the violdelphin biosynthesis. The noteworthiness of this pathway is the utilization of one acyl-glucose donor, i.e. 1-O-4-hydroxybenzoyl-β-D-glucose by both glucosyltransferases and acetyltransferases which further furnish the cyanidin 7-O-side chain. The donor provides both glucosyl- and p-hydroxybenzoyl groups and in doing so serves as a zwitter donor in the cyanidin 3,7-diglucoside polyacylation biosynthesis [PMID 24179131]. The two acylation steps in the pathway, i.e. the conversion of cyanidin 3,7-di-O-β-D-glucoside to cyanidin 3-O-glucoside-7-O-(6-O-(p-hydroxybenzoyl)-glucoside) and cyanidin 3-O-glucoside-7-O-(6-O-(4-O-(glucosyl)-oxybenzoyl)-glucoside) to cyanidin 3-O-glucoside-7-O-(6-O-(4-O-(6-O-(p-hydroxybenzoyl)-glucosyl)-oxybenzoyl)-glucoside) have been demonstrated in crude extracts from sepals of Delphinium grandiflorum. Although the cDNA (SCPL2) for the acyl-glucose dependent anthocyanin glucoside(s) acyltransferase was obtained the expression in an recombinant organism failed but its molecular function could be confirmed in vivo in white Delphinium varieties where the gene was absent [PMID 24179131]. Two cDNA's encoding for the acyl-glucose dependent anthocyanin 7-O-(6-O-(p-hydroxybenzoyl)-glucoside) glucosyltransferase catalyzing the conversion of cyanidin 3-O-glucoside-7-O-(6-O-(p-hydroxybenzoyl)-glucoside) to cyanidin 3-O-glucoside-7-O-(6-O-(4-O-(glucosyl)-oxybenzoyl)-glucoside) were also isolated, expressed in E. coli and biochemically identified. Both, glucosyltransferase and acyltransferase were localized to the vacuole which coincides with the localization of violdelphin [PMID 24179131] and the occurrence of other enzymes of the pathway [PMID 20971893, 22673029].
